A KEGG organism pathway
Organism: Musa acuminata (dessert banana) (Eukaryotes > Plants > Monocots > Banana family)
The steps and any description are KEGG's general ones. This genome's genes are matched to them by orthology.

[Reactions]
L-Tyrosine => L-Tyrosyl-tRNA(Tyr). ATP + L-Tyrosine + tRNA(Tyr) <=> AMP + Diphosphate + L-Tyrosyl-tRNA(Tyr) (R02918, EC 6.1.1.1). Catalysed by tyrosyl-tRNA synthetase: 103995193, 103973456.
L-Alanine => L-Alanyl-tRNA. ATP + L-Alanine + tRNA(Ala) <=> AMP + Diphosphate + L-Alanyl-tRNA (R03038, EC 6.1.1.7). Catalysed by alanyl-tRNA synthetase: 103991470, 103973872.
L-Arginine => L-Arginyl-tRNA(Arg). ATP + L-Arginine + tRNA(Arg) <=> AMP + Diphosphate + L-Arginyl-tRNA(Arg) (R03646, EC 6.1.1.19). Catalysed by arginyl-tRNA synthetase: 103989977.
L-Asparagine => L-Asparaginyl-tRNA(Asn). ATP + L-Asparagine + tRNA(Asn) <=> AMP + Diphosphate + L-Asparaginyl-tRNA(Asn) (R03648, EC 6.1.1.22). Catalysed by asparaginyl-tRNA synthetase: 103995735, 103974866, 103988492, 103972966.
L-Asparaginyl-tRNA(Asn) => L-Aspartyl-tRNA(Asn). L-Asparaginyl-tRNA(Asn) + L-Glutamate + Orthophosphate + ADP <=> L-Aspartyl-tRNA(Asn) + L-Glutamine + ATP + H2O (R04212, EC 6.3.5.6). Catalysed by aspartyl-tRNA(Asn)/glutamyl-tRNA(Gln) amidotransferase subunit A: 103997395; aspartyl-tRNA(Asn)/glutamyl-tRNA(Gln) amidotransferase subunit B: 103999952; aspartyl-tRNA(Asn)/glutamyl-tRNA(Gln) amidotransferase subunit C: 103982277.
L-Cysteine => L-Cysteinyl-tRNA(Cys). ATP + L-Cysteine + tRNA(Cys) <=> AMP + Diphosphate + L-Cysteinyl-tRNA(Cys) (R03650, EC 6.1.1.16). Catalysed by cysteinyl-tRNA synthetase: 103985564, 103998420, 103978826.
L-Glutamine => Glutaminyl-tRNA. ATP + L-Glutamine + tRNA(Gln) <=> AMP + Diphosphate + Glutaminyl-tRNA (R03652, EC 6.1.1.18). Catalysed by glutaminyl-tRNA synthetase: 103988863, 103988059.
Glutaminyl-tRNA => L-Glutamyl-tRNA(Gln). Glutaminyl-tRNA + L-Glutamate + Orthophosphate + ADP <=> L-Glutamyl-tRNA(Gln) + L-Glutamine + ATP + H2O (R03905, EC 6.3.5.7). Catalysed by aspartyl-tRNA(Asn)/glutamyl-tRNA(Gln) amidotransferase subunit A: 103997395; aspartyl-tRNA(Asn)/glutamyl-tRNA(Gln) amidotransferase subunit B: 103999952; aspartyl-tRNA(Asn)/glutamyl-tRNA(Gln) amidotransferase subunit C: 103982277.
Glycine => Glycyl-tRNA(Gly). ATP + Glycine + tRNA(Gly) <=> AMP + Diphosphate + Glycyl-tRNA(Gly) (R03654, EC 6.1.1.14). Catalysed by glycyl-tRNA synthetase: 103980470, 103972795; glycyl-tRNA synthetase: 103975259.
L-Histidine => L-Histidyl-tRNA(His). ATP + L-Histidine + tRNA(His) <=> AMP + Diphosphate + L-Histidyl-tRNA(His) (R03655, EC 6.1.1.21). Catalysed by histidyl-tRNA synthetase: 103984911, 103973116.
L-Isoleucine => L-Isoleucyl-tRNA(Ile). ATP + L-Isoleucine + tRNA(Ile) <=> AMP + Diphosphate + L-Isoleucyl-tRNA(Ile) (R03656, EC 6.1.1.5). Catalysed by isoleucyl-tRNA synthetase: 104000252, 103995284.
L-Leucine => L-Leucyl-tRNA. ATP + L-Leucine + tRNA(Leu) <=> AMP + Diphosphate + L-Leucyl-tRNA (R03657, EC 6.1.1.4). Catalysed by leucyl-tRNA synthetase: 103976652, 103992648.
L-Lysine => L-Lysyl-tRNA. ATP + L-Lysine + tRNA(Lys) <=> AMP + Diphosphate + L-Lysyl-tRNA (R03658, EC 6.1.1.6). Catalysed by lysyl-tRNA synthetase, class II: 103969450, 103996046.
L-Methionine => L-Methionyl-tRNA. ATP + L-Methionine + tRNA(Met) <=> AMP + Diphosphate + L-Methionyl-tRNA (R03659, EC 6.1.1.10). Catalysed by methionyl-tRNA synthetase: 103989021, 103995784, 103987244.
L-Methionyl-tRNA + 10-Formyltetrahydrofolate <=> Tetrahydrofolate + N-Formylmethionyl-tRNA (R03940, EC 2.1.2.9). Catalysed by methionyl-tRNA formyltransferase: 103972783.
L-Phenylalanine => L-Phenylalanyl-tRNA(Phe). ATP + L-Phenylalanine + tRNA(Phe) <=> AMP + Diphosphate + L-Phenylalanyl-tRNA(Phe) (R03660, EC 6.1.1.20). Catalysed by phenylalanyl-tRNA synthetase alpha chain: 103995588, 103977528, 103973449; phenylalanyl-tRNA synthetase beta chain: 103990293.
L-Proline => L-Prolyl-tRNA(Pro). ATP + L-Proline + tRNA(Pro) <=> AMP + Diphosphate + L-Prolyl-tRNA(Pro) (R03661, EC 6.1.1.15). Catalysed by prolyl-tRNA synthetase: 103981006, 103985408.
L-Serine => L-Seryl-tRNA(Ser). ATP + L-Serine + tRNA(Ser) <=> AMP + Diphosphate + L-Seryl-tRNA(Ser) (R03662, EC 6.1.1.11). Catalysed by seryl-tRNA synthetase: 103979218, 103990503.
L-Threonine => L-Threonyl-tRNA(Thr). ATP + L-Threonine + tRNA(Thr) <=> AMP + Diphosphate + L-Threonyl-tRNA(Thr) (R03663, EC 6.1.1.3). Catalysed by threonyl-tRNA synthetase: 103980340, 103994044.
L-Tryptophan => L-Tryptophanyl-tRNA(Trp). ATP + L-Tryptophan + tRNA(Trp) <=> AMP + Diphosphate + L-Tryptophanyl-tRNA(Trp) (R03664, EC 6.1.1.2). Catalysed by tryptophanyl-tRNA synthetase: 103970743, 103992670, 103978454.
L-Valine => L-Valyl-tRNA(Val). ATP + L-Valine + tRNA(Val) <=> AMP + Diphosphate + L-Valyl-tRNA(Val) (R03665, EC 6.1.1.9). Catalysed by valyl-tRNA synthetase: 103982968, 103973284.
L-Aspartate => L-Aspartyl-tRNA(Asp). tRNA(Asp) + L-Aspartate + ATP <=> L-Aspartyl-tRNA(Asp) + Diphosphate + AMP (R05577, EC 6.1.1.12). Catalysed by aspartyl-tRNA synthetase: 103995440; aspartyl-tRNA synthetase: 103976864.
L-Glutamate => L-Glutamyl-tRNA(Glu). tRNA(Glu) + L-Glutamate + ATP <=> L-Glutamyl-tRNA(Glu) + Diphosphate + AMP (R05578, EC 6.1.1.17). Catalysed by glutamyl-tRNA synthetase: 103996272, 103978906.
L-Serine => L-Seryl-tRNA(Sec). ATP + L-Serine + tRNA(Sec) <=> AMP + Diphosphate + L-Seryl-tRNA(Sec) (R08218, EC 6.1.1.11). Catalysed by seryl-tRNA synthetase: 103979218, 103990503.

Name of this pathway: Aminoacyl-tRNA biosynthesis - Musa acuminata (dessert banana)
KEGG pathway mus00970
Class: Genetic Information Processing > Translation
